Pathway: Monobactam biosynthesis - Coprococcus eutactus
KEGG pathway cev00261
Organism: Coprococcus eutactus (Prokaryotes > Bacteria > Clostridia > Coprococcus)
Derived from the reference map by orthology, which does not show that the pathway is active here.
Class: Metabolism > Biosynthesis of other secondary metabolites

Reactions
L-Aspartate => 4-Phospho-L-aspartate. ATP + L-Aspartate <=> ADP + 4-Phospho-L-aspartate (R00480, EC 2.7.2.4). Catalysed by aspartate kinase: LK421_08715, LK421_10500.
Sulfate => Adenylyl sulfate. ATP + Sulfate <=> Diphosphate + Adenylyl sulfate (R00529, EC 2.7.7.4). Catalysed by sulfate adenylyltransferase subunit 1: LK421_04950; sulfate adenylyltransferase subunit 2: cysD (LK421_04955).
Pyruvate + L-Aspartate 4-semialdehyde => (2S,4S)-4-Hydroxy-2,3,4,5-tetrahydrodipicolinate. L-Aspartate 4-semialdehyde + Pyruvate <=> (2S,4S)-4-Hydroxy-2,3,4,5-tetrahydrodipicolinate + H2O (R10147, EC 4.3.3.7). Catalysed by 4-hydroxy-tetrahydrodipicolinate synthase: dapA (LK421_03185).
(2S,4S)-4-Hydroxy-2,3,4,5-tetrahydrodipicolinate => 2,3,4,5-Tetrahydrodipicolinate. 2,3,4,5-Tetrahydrodipicolinate + NAD+ + H2O <=> (2S,4S)-4-Hydroxy-2,3,4,5-tetrahydrodipicolinate + NADH + H+ (R04198, EC 1.17.1.8). Catalysed by 4-hydroxy-tetrahydrodipicolinate reductase: dapB (LK421_03180).
(2S,4S)-4-Hydroxy-2,3,4,5-tetrahydrodipicolinate => 2,3,4,5-Tetrahydrodipicolinate. 2,3,4,5-Tetrahydrodipicolinate + NADP+ + H2O <=> (2S,4S)-4-Hydroxy-2,3,4,5-tetrahydrodipicolinate + NADPH + H+ (R04199, EC 1.17.1.8). Catalysed by 4-hydroxy-tetrahydrodipicolinate reductase: dapB.

Other genes on the map
asd (LK421_01725): aspartate-semialdehyde dehydrogenase [K00133; EC 1.2.1.11]
